Benzoate degradation - Minisyncoccus archaeiphilus
KEGG pathway marw00362
Organism: Minisyncoccus archaeiphilus (Prokaryotes > Bacteria > Bacteria incertae sedis > Minisyncoccus)
Projected from a reference pathway through KEGG orthologs, so not all of it need apply to this organism.
Only part of this genome's gene assignments is listed here.
Class: Metabolism > Xenobiotics biodegradation and metabolism

## Reactions
Acetoacetyl-CoA => Acetyl-CoA. 2 Acetyl-CoA <=> CoA + Acetoacetyl-CoA (R00238, EC 2.3.1.9). Catalysed by acetyl-CoA C-acetyltransferase: MNSC_05910.
Glutaconyl-1-CoA => Crotonoyl-CoA. Glutaconyl-1-CoA <=> Crotonoyl-CoA + CO2 (R03028, EC 1.3.8.6, 7.2.4.5). Catalysed by glutaconyl-CoA/methylmalonyl-CoA decarboxylase subunit gamma: MNSC_05980.
